# Quorum sensing - Serinicoccus hydrothermalis
KEGG pathway serj02024
Organism: Serinicoccus hydrothermalis (Prokaryotes > Bacteria > Actinomycetota > Serinicoccus)
The steps and any description are KEGG's general ones. This genome's genes are matched to them by orthology.
Class: Cellular Processes > Cellular community - prokaryotes

Quorum sensing (QS) is a regulatory system that allows bacteria to share information about cell density and adjust gene expression accordingly. All QS bacteria produce and release chemical signal molecules called autoinducers (AIs) that increase in concentration as a function of cell density. The most commonly studied AIs belong to one of the following three categories: acylated homoserine lactones, also referred to as AI-1, used by Gram-negative bacteria; peptide signals, used by Gram-positive bacteria; and AI-2, used by both Gram-negative and Gram-positive bacteria. QS can be divided into at least 4 steps: production of AIs by the bacterial cell; release of AIs, either actively or passively, into the surrounding environment; recognition of AIs by specific receptors; and leading to changes in gene regulation once they exceed a threshold concentration. The processes controlled by QS include virulence, competence, conjugation, antibiotic production, motility, sporulation, and biofilm formation.

[Genes]
* SGUI_0810: 2-keto-3-deoxy-D-arabino-heptulosonate-7-phosphate synthase II [K01626; EC 2.5.1.54]
* SGUI_2558: 2-Amino-2-deoxy-isochorismate synthase [K13063; EC 2.6.1.86]
* SGUI_0231: Branched-chain amino acid ABC transporter, amino acid-binding protein [K01999]
* SGUI_0491: Extracellular ligand-binding receptor [K01999]
* SGUI_2955: Branched-chain amino acid ABC transporter, amino acid-binding protein [K01999]
* SGUI_0227: High-affinity branched-chain amino acid transport system permease protein LivH [K01997]
* SGUI_0490: High-affinity branched-chain amino acid transport system permease protein LivH [K01997]
* SGUI_2958: High-affinity branched-chain amino acid transport system permease protein LivH [K01997]
* SGUI_0228: Branched-chain amino acid transport system permease protein LivM [K01998]
* SGUI_0489: Branched-chain amino acid transport ATP-binding protein LivG [K01998]
* SGUI_2959: Branched-chain amino acid transport system permease protein LivM [K01998]
* SGUI_0229: Branched-chain amino acid transport ATP-binding protein LivG [K01995]
* SGUI_0488: Branched-chain amino acid transport ATP-binding protein LivG [K01995]
* SGUI_2956: Branched-chain amino acid transport ATP-binding protein LivG [K01995]
* SGUI_0230: Branched-chain amino acid transport ATP-binding protein LivF [K01996]
* SGUI_0487: Branched-chain amino acid transport ATP-binding protein LivF [K01996]
* SGUI_2957: Branched-chain amino acid transport ATP-binding protein LivF [K01996]
* SGUI_0025: O-succinylbenzoic acid--CoA ligase [K01897; EC 6.2.1.3]
* SGUI_0694: Long-chain-fatty-acid--CoA ligase [K01897; EC 6.2.1.3]
* SGUI_0816: Long-chain-fatty-acid--CoA ligase [K01897; EC 6.2.1.3]
* SGUI_1772: Acetoacetyl-CoA synthetase [K01897; EC 6.2.1.3]
* SGUI_1503: cAMP-binding protein [K10914]
* SGUI_2760: Diaminohydroxyphosphoribosylaminopyrimidine deaminase [K11752; EC 3.5.4.26, 1.1.1.193]
* SGUI_3079: Putative inner membrane protein [K09936]
* SGUI_2469: Oligopeptide ABC transporter, periplasmic oligopeptide-binding protein OppA [K02035]
* SGUI_2987: Dipeptide-binding ABC transporter, periplasmic substrate-binding component [K02035]
* SGUI_3214: Dipeptide-binding ABC transporter, periplasmic substrate-binding component [K02035]
* SGUI_2470: Dipeptide transport system permease protein DppB [K02033]
* SGUI_2986: Dipeptide transport system permease protein DppB [K02033]
* SGUI_3215: Oligopeptide transport system permease protein OppB [K02033]
* SGUI_2471: Dipeptide transport system permease protein DppC [K02034]
* SGUI_2985: Dipeptide transport system permease protein DppC [K02034]
* SGUI_3216: Oligopeptide transport system permease protein OppC [K02034]
* SGUI_0206: Dipeptide transport ATP-binding protein DppD [K02031]
* SGUI_2474: Oligopeptide transport system permease protein OppB [K02031]
* SGUI_2984: Oligopeptide transport system permease protein OppB [K02031]
* SGUI_3217: ABC transporter, ATP-binding protein [K02031]
* SGUI_2983: Oligopeptide transport ATP-binding protein OppF [K02032]
* SGUI_1876: Inner membrane protein translocase component YidC, long form [K03217]
* SGUI_2623: Inner membrane protein translocase component YidC, long form [K03217]
* SGUI_0506: Glutamyl endopeptidase precursor, blaSE [K01318; EC 3.4.21.19]
* SGUI_2883: Preprotein translocase subunit SecE [K03073]
* SGUI_0251: Preprotein translocase subunit SecG [K03075]
* SGUI_2921: Preprotein translocase secY subunit [K03076]
* SGUI_0444: Preprotein translocase subunit YajC [K03210]
* SGUI_1012: Protein export cytoplasm protein SecA ATPase RNA helicase [K03070; EC 7.4.2.8]
* SGUI_3260: Signal recognition particle receptor protein FtsY [K03110]
* SGUI_3262: Signal recognition particle, subunit Ffh SRP54 [K03106; EC 3.6.5.4]
